A KEGG organism pathway
Organism: Drosophila simulans (Eukaryotes > Animals > Insects > Diptera)
The steps and any description are KEGG's general ones. This genome's genes are matched to them by orthology.

Genes:
- Dsim_GD18948 (Dsimw501_GD18948): uncharacterized protein [K03010; EC 2.7.7.6]
- Dsim_GD15986 (Dsimw501_GD15986): uncharacterized protein [K03006; EC 2.7.7.6]
- Dsim_GD23930 (Dsimw501_GD23930): uncharacterized protein [K03011]
- Dsim_GD21874 (Dsimw501_GD21874): uncharacterized protein [K03008]
- Dsim_GD20190 (Dsimw501_GD20190): uncharacterized protein, isoform D [K03012]
- Dsim_GD20374 (Dsimw501_GD20374): uncharacterized protein [K03015]
- Dsim_GD18953 (Dsimw501_GD18953): uncharacterized protein [K03017]
- Dsim_GD19279 (Dsimw501_GD19279): uncharacterized protein [K21987]
- Dsim_GD10835 (Dsimw501_GD10835): uncharacterized protein [K03021; EC 2.7.7.6]
- Dsim_GD17239 (Dsimw501_GD17239): uncharacterized protein [K03018; EC 2.7.7.6]
- Dsim_GD21773 (Dsimw501_GD21773): uncharacterized protein, isoform B [K03020]
- Dsim_GD23312 (Dsimw501_GD23312): uncharacterized protein [K03027]
- Dsim_GD18841 (Dsimw501_GD18841): uncharacterized protein [K03023]
- Dsim_GD17563 (Dsimw501_GD17563): uncharacterized protein [K03026]
- Dsim_GD14927 (Dsimw501_GD14927): uncharacterized protein [K14721]
- Dsim_GD18467 (Dsimw501_GD18467): uncharacterized protein, isoform A [K03025]
- Dsim_GD12407 (Dsimw501_GD12407): uncharacterized protein [K03024]
- Dsim_GD14319 (Dsimw501_GD14319): uncharacterized protein [K03022]
- Dsim_GD17317 (Dsimw501_GD17317): uncharacterized protein [K25304]
- Dsim_GD25260 (Dsimw501_GD25260): uncharacterized protein [K03019]
- Dsim_GD23021 (Dsimw501_GD23021): uncharacterized protein [K03002; EC 2.7.7.6]
- Dsim_GD25674 (Dsimw501_GD25674): uncharacterized protein [K02999; EC 2.7.7.6]
- Dsim_GD18505 (Dsimw501_GD18505): uncharacterized protein [K03000]
- Dsim_GD22536 (Dsimw501_GD22536): uncharacterized protein [K03004]
- Dsim_GD20183 (Dsimw501_GD20183): uncharacterized protein [K03005]
- Dsim_GD15257 (Dsimw501_GD15257): uncharacterized protein [K03013]
- Dsim_GD19782 (Dsimw501_GD19782): uncharacterized protein [K03014]
- Dsim_GD14989 (Dsimw501_GD14989): uncharacterized protein [K03016]
- Dsim_GD25636 (Dsimw501_GD25636): uncharacterized protein [K03009]
- Dsim_GD21123 (Dsimw501_GD21123): uncharacterized protein [K03007]

The pathway described above: RNA polymerase - Drosophila simulans
KEGG pathway dsi03020
Class: Genetic Information Processing > Transcription
